Carbohydrate-active enzymes of one genome, by CAZy family (locus or protein name [GenBank protein]).
Glycoside Hydrolases (GH) in 21 proteins; GlycosylTransferases (GT) in 35 proteins; Polysaccharide Lyases (PL) in 2 proteins; Carbohydrate Esterases (CE) in 3 proteins; Carbohydrate-Binding Modules (CBM) in 8 proteins

GH1 (2): CWQ20_04440 [ATZ84711.1]; CWQ20_05830 [ATZ84978.1]
GH2 (1): CWQ20_03975 [ATZ84625.1]
GH3 (1): CWQ20_04015 [ATZ84631.1]
GH13 (3): CWQ20_04030 [ATZ84634.1]; CWQ20_09440 [ATZ85646.1]; CWQ20_01475 (TreC) [ATZ84188.1]
GH23 (1): CWQ20_05675 [ATZ84949.1]
GH25 (2): CWQ20_00880 [ATZ84081.1]; CWQ20_04265 [ATZ84677.1]
GH32 (1): CWQ20_08470 [ATZ85466.1]
GH33 (1): CWQ20_09480 [ATZ85654.1]
GH36 (1): CWQ20_02925 [ATZ84433.1]
GH73 (2): CWQ20_00910 [ATZ84087.1]; CWQ20_09375 [ATZ85634.1]
GH77 (1): CWQ20_07250 (MalQ) [ATZ85235.1]
GHnc (2): CWQ20_10610 [ATZ85859.1]; CWQ20_00855 [ATZ84076.1]
GT1 (3): CWQ20_06185 [ATZ85038.1]; CWQ20_06190 (fragment) [ATZ85039.1]; CWQ20_03830 [ATZ84598.1]
GT2 (11): CWQ20_02745 [ATZ84401.1]; CWQ20_06170 [ATZ85035.1]; CWQ20_07130 [ATZ85214.1]; CWQ20_07330 [ATZ85250.1]; CWQ20_07125 (fragment) [ATZ85939.1]; CWQ20_07165 [ATZ85221.1]; CWQ20_07440 [ATZ85270.1]; CWQ20_07785 (fragment) [ATZ85334.1]; CWQ20_07160 [ATZ85220.1]; CWQ20_06175 [ATZ85036.1]; CWQ20_07110 [ATZ85211.1]
GT4 (5): CWQ20_07105 [ATZ85210.1]; CWQ20_04040 [ATZ84636.1]; CWQ20_07170 [ATZ85222.1]; CWQ20_04035 [ATZ84635.1]; CWQ20_07295 (GtfA) [ATZ85244.1]
GT5 (1): CWQ20_04765 [ATZ84775.1]
GT8 (5): CWQ20_07290 (GtfB) [ATZ85243.1]; CWQ20_07335 [ATZ85251.1]; CWQ20_04545 [ATZ84732.1]; CWQ20_07340 [ATZ85252.1]; CWQ20_07345 [ATZ85253.1]
GT28 (1): CWQ20_03165 [ATZ84479.1]
GT35 (1): CWQ20_07245 [ATZ85234.1]
GT51 (3): CWQ20_01285 [ATZ84151.1]; CWQ20_10085 [ATZ85758.1]; CWQ20_02070 [ATZ84285.1]
GT100 (1): CWQ20_06165 [ATZ85034.1]
GT101 (1): CWQ20_07325 [ATZ85249.1]
GT113 (1): CWQ20_07350 [ATZ85254.1]
GT119 (2): CWQ20_04290 [ATZ84682.1]; CWQ20_03580 [ATZ84556.1]
PL12 (1): CWQ20_09350 (fragment) [ATZ85630.1]
CE4 (1): CWQ20_04605 [ATZ84743.1]
CE7 (1): CWQ20_00285 [ATZ83986.1]
CE9 (1): CWQ20_01910 (NagA) [ATZ84253.1]
CBM41+CBM41+CBM48+GH13 (1): CWQ20_06420 [ATZ85085.1]
CBM41+CBM48+GH13 (1): CWQ20_04745 (PulA) [ATZ84771.1]
CBM48+GH13 (1): CWQ20_04750 [ATZ84772.1]
CBM50 (2): CWQ20_00240 [ATZ83977.1]; CWQ20_10615 [ATZ85860.1]
CBM70+PL8 (1): CWQ20_06325 [ATZ85066.1]

Together, these records describe Streptococcus agalactiae SGEHI2015-25.